Organism: Mus musculus (translated from human by orthology)
Evidence: text mining, prediction, high-throughput screens or automatic expansion of pathway diagrams; not curated as such by hand

Text-mined or predicted regulation:
1. Egf (Pro-epidermal growth factor) acts on [this gene product] [BEL-Large-Corpus; PMID 17081983]
2. Mapk8 acts on [this gene product] [NetworKIN; PMID 17570479]
3. Prkcz (Protein kinase C zeta type) acts on [this gene product] [NetworKIN; PMID 17570479]
4. Prkdc (DNA-dependent protein kinase catalytic subunit) acts on [this gene product] [NetworKIN; PMID 17570479]
5. Ar (Androgen receptor) regulates transcription of [this gene product] [HTRIdb, ReMap, DoRothEA confidence D; PMID 20610535]
6. Kat5 (Histone acetyltransferase KAT5) induces transcription of [this gene product] [ExTRI; PMID 23444400]
7. Transcription factors without a cited paper, each regulates transcription of [this gene product]: Arid3a, Atf3, Bmal1, Cebpb, Cebpd, Clock, Creb1, Erg, Foxm1, Foxp1, Gabpa, Gata1, Gtf2b, Hmbox1, Hoxb13, Mxi1, Nfic, Nfkb1, Nfkb2, Nr5a2, Pou5f1, Rara, Rela, Runx2, Rxra, Snapc4, Sox11, Tbp, Tcf7l2, Tp63, Yy1, Zbtb33, Zc3h8, Zeb1, Znf143 [ReMap, DoRothEA confidence D]; Cebpa, E2f1, Egr1, Ets1, Sox2 [PAZAR, ReMap, DoRothEA confidence B]; Ctcf, E2f4, Esr1, Fos, Gata2, Gata3, Mitf, Prdm14, Spi1, Tfap2c, Tp53 [PAZAR, DoRothEA confidence D]; Ep300, Foxa2, Hdac2 [ENCODE-distal]; Foxa1 [ENCODE-distal, JASPAR, PAZAR, ReMap, DoRothEA confidence B]; Hnf4a [ENCODE-distal, ENCODE-proximal, PAZAR, ReMap, DoRothEA confidence B]; Hnf4g [ENCODE-proximal]; Nr3c1 [HOCOMOCO, ReMap, DoRothEA confidence C]; Nrf1 [ENCODE-proximal, JASPAR, ReMap, DoRothEA confidence C]; Relb [ARACNe-GTEx, ReMap, DoRothEA confidence C]; Stat1 [JASPAR, PAZAR, DoRothEA confidence C]

Target: Clasp1
Identifier: A0A087WQ31